# Galactose metabolism - Endozoicomonas sp. SCSIO W0465
KEGG pathway enw00052
Organism: Endozoicomonas sp. SCSIO W0465 (Prokaryotes > Bacteria > other Gammaproteobacteria > Endozoicomonas)
Genes are placed on KEGG's reference pathway by orthology. The organism may not use every step.
Class: Metabolism > Carbohydrate metabolism

[Galactose degradation, Leloir pathway, galactose => alpha-D-glucose-1P (module M00632, complete in this genome)]
(1) D-Galactose <=> alpha-D-Galactose (R10619, EC 5.1.3.3). Catalysed by aldose 1-epimerase: MJO57_06790.
(2) alpha-D-Galactose => alpha-D-Galactose 1-phosphate. ATP + alpha-D-Galactose <=> ADP + alpha-D-Galactose 1-phosphate (R01092, EC 2.7.1.6). Catalysed by galactokinase: galK (MJO57_12490).
(3) alpha-D-Galactose 1-phosphate + UDP-glucose <=> UDP-alpha-D-galactose + D-Glucose 1-phosphate. UDP-glucose + alpha-D-Galactose 1-phosphate <=> D-Glucose 1-phosphate + UDP-alpha-D-galactose (R00955, EC 2.7.7.12). Catalysed by UDPglucose--hexose-1-phosphate uridylyltransferase: MJO57_12495.
(4) UDP-alpha-D-galactose <=> UDP-glucose. UDP-glucose <=> UDP-alpha-D-galactose (R00291, EC 5.1.3.2). Catalysed by UDP-glucose 4-epimerase: galE (MJO57_04225), galE (MJO57_12500), galE (MJO57_27245).

[Further reactions]
  2-Dehydro-3-deoxy-D-galactonate => 2-Dehydro-3-deoxy-6-phospho-D-galactonate. ATP + 2-Dehydro-3-deoxy-D-galactonate <=> ADP + 2-Dehydro-3-deoxy-6-phospho-D-galactonate (R03387, EC 2.7.1.58). Catalysed by 2-dehydro-3-deoxygalactonokinase: MJO57_17875.
  D-Tagatose 6-phosphate <=> D-Tagatose 1,6-bisphosphate. D-Tagatose 6-phosphate + ATP <=> D-Tagatose 1,6-bisphosphate + ADP (R03236, EC 2.7.1.11). Catalysed by 6-phosphofructokinase 1: pfkA (MJO57_26830); ATP-dependent phosphofructokinase / diphosphate-dependent phosphofructokinase: MJO57_04885.
  D-Tagatose 6-phosphate <=> D-Tagatose 1,6-bisphosphate. CTP + D-Tagatose 6-phosphate <=> CDP + D-Tagatose 1,6-bisphosphate (R03237, EC 2.7.1.11). Catalysed by 6-phosphofructokinase 1: pfkA.
  D-Tagatose 6-phosphate <=> D-Tagatose 1,6-bisphosphate. UTP + D-Tagatose 6-phosphate <=> UDP + D-Tagatose 1,6-bisphosphate (R03238, EC 2.7.1.11). Catalysed by 6-phosphofructokinase 1: pfkA.
  D-Tagatose 6-phosphate <=> D-Tagatose 1,6-bisphosphate. ITP + D-Tagatose 6-phosphate <=> IDP + D-Tagatose 1,6-bisphosphate (R03239, EC 2.7.1.11). Catalysed by 6-phosphofructokinase 1: pfkA.
  Lactose => alpha-D-Glucose + D-Galactose. Lactose + H2O <=> alpha-D-Glucose + D-Galactose (R01678, EC 3.2.1.23). Catalysed by beta-galactosidase: MJO57_05175.
  alpha-D-Glucose <=> alpha-D-Glucose 6-phosphate. ATP + alpha-D-Glucose <=> ADP + alpha-D-Glucose 6-phosphate (R01786, EC 2.7.1.2). Catalysed by glucokinase: glk (MJO57_20775).
  Galactan => D-Galactose. Galactan + H2O <=> D-Galactose + Galactan (R01105, EC 3.2.1.23). Catalysed by beta-galactosidase: MJO57_05175.
  alpha-D-Galactosyl-(1->3)-1D-myo-inositol <=> D-Galactose + myo-Inositol. alpha-D-Galactosyl-(1->3)-1D-myo-inositol + H2O <=> myo-Inositol + D-Galactose (R01194, EC 3.2.1.22). Catalysed by alpha-galactosidase: MJO57_05165.
  Raffinose => Sucrose. Raffinose + H2O <=> D-Galactose + Sucrose (R01103, EC 3.2.1.22). Catalysed by alpha-galactosidase: MJO57_05165.
  Sucrose => D-Glucose + D-Fructose. Sucrose + H2O <=> D-Fructose + D-Glucose (R00801, EC 3.2.1.20). Catalysed by alpha-glucosidase: malZ (MJO57_01180).
  Melibiose => D-Galactose + D-Glucose. Melibiose + H2O <=> D-Galactose + D-Glucose (R01101, EC 3.2.1.22). Catalysed by alpha-galactosidase: MJO57_05165.
  Stachyose => D-Galactose + Raffinose. Stachyose + H2O <=> Raffinose + D-Galactose (R03634, EC 3.2.1.22). Catalysed by alpha-galactosidase: MJO57_05165.
  D-Gal alpha 1->6D-Gal alpha 1->6D-Glucose => Melibiose + D-Galactose. D-Gal alpha 1->6D-Gal alpha 1->6D-Glucose + H2O <=> D-Galactose + Melibiose (R05549, EC 3.2.1.22). Catalysed by alpha-galactosidase: MJO57_05165.
  D-Glucose 1-phosphate <=> UDP-glucose. UTP + D-Glucose 1-phosphate <=> Diphosphate + UDP-glucose (R00289, EC 2.7.7.9). Catalysed by UTP--glucose-1-phosphate uridylyltransferase: galU (MJO57_06545), galU (MJO57_24305), galU (MJO57_27200), galU (MJO57_30665).
  D-Glucose 1-phosphate <=> alpha-D-Glucose 6-phosphate (R00959, EC 5.4.2.2). Catalysed by phosphoglucomutase: pgm (MJO57_10170).
  3-beta-D-Galactosyl-sn-glycerol <=> Glycerol + D-Galactose. 3-beta-D-Galactosyl-sn-glycerol + H2O <=> D-Galactose + Glycerol (R01104, EC 3.2.1.22). Catalysed by alpha-galactosidase: MJO57_05165.
  Epimelibiose <=> D-Mannose + D-Galactose. Epimelibiose + H2O <=> D-Mannose + D-Galactose (R01329, EC 3.2.1.22). Catalysed by alpha-galactosidase: MJO57_05165.
  Melibiitol <=> D-Sorbitol + D-Galactose. Melibiitol + H2O <=> D-Sorbitol + D-Galactose (R02926, EC 3.2.1.22). Catalysed by alpha-galactosidase: MJO57_05165.

[Modules complete in this genome]
  Galactose degradation, Leloir pathway, galactose => alpha-D-glucose-1P (M00632)
  UDP-Gal biosynthesis, Gal => UDP-Gal (M00554)
